Protein biosynthesis > organelle machinery > translation elongation > elongation factor (EF-G)
Spirodela polyrhiza, MapMan bin assignment (PLAZA 5.0)

Identifier: 17.7.4.3
Parent bin: Protein biosynthesis > organelle machinery > translation elongation

Genes assigned to this bin (2):
- Spipo1G0114400
- Spipo17G0021000
